Organism: Homo sapiens

Components:
1. SNPH (Syntaphilin, UniProt O15079)
2. MTARC2 (Mitochondrial amidoxime reducing component 2, UniProt Q969Z3)
3. SYBU (Syntabulin, UniProt Q9NX95)

hu.MAP: huMAP3_01313.1
Evidence: machine learning method evidence used in automatic assertion (ECO:0008004)

Complex: Predicted complex MTARC2-SNPH-SYBU
Complex Portal accession: CPX-15123